Organism: Oryza sativa Japonica Group
Source: MapMan bin assignment (MapMan store resource 541)

Genes assigned to this bin (1):
- LOC4348523 (pumilio homolog 23)

MapMan bin: Protein biosynthesis > ribosome biogenesis > rRNA biosynthesis > rRNA processing factor (APUM23)
Identifier: 17.1.1.3
Parent bin: Protein biosynthesis > ribosome biogenesis > rRNA biosynthesis
